Arginine and proline metabolism in Paeniclostridium sordellii SSCC26591
Subsystem of AGORA2 Paeniclostridium sordellii SSCC26591, a genome-scale metabolic model of Paeniclostridium sordellii SSCC26591, version 2.01. It holds 15 reactions and 26 genes.
Reactions are grouped by the subsystem they have in other AGORA2 strains.

1. 5-Aminopentanoate:lipoate oxidoreductase (cyclizing) (5APTLPO), EC 1.4.1.12, 1.21.4.1
   5-Aminopentanoate + Lipoate ⇌ dihydrolipoate + proton + D-proline  (cytoplasm)
   Genes: Paeniclostridium_sordellii_SSCC26591__.RAST.CDS.2641 or Paeniclostridium_sordellii_SSCC26591__.RAST.CDS.2642 or Paeniclostridium_sordellii_SSCC26591__.RAST.CDS.2639 or Paeniclostridium_sordellii_SSCC26591__.RAST.CDS.2640 or Paeniclostridium_sordellii_SSCC26591__.RAST.CDS.2644 or Paeniclostridium_sordellii_SSCC26591__.RAST.CDS.2644 or Paeniclostridium_sordellii_SSCC26591__.RAST.CDS.2639 or Paeniclostridium_sordellii_SSCC26591__.RAST.CDS.2640

2. proline racemase (PROLR), EC 5.1.1.4
   L-proline ⇌ D-proline  (cytoplasm)
   Genes: Paeniclostridium_sordellii_SSCC26591__.RAST.CDS.2638

3. 5-deoxyadenosine nuclosidase (5DOAN)
   5-Deoxyadenosine + Water → 5-deoxyribose + Adenine  (cytoplasm)

4. Adenosylmethionine Decarboxylase (ADMDC), EC 4.1.1.50
   S-Adenosyl-L-methionine + proton → S-Adenosylmethioninamine + Carbon dioxide  (cytoplasm)
   Genes: Paeniclostridium_sordellii_SSCC26591__.RAST.CDS.510

5. Arginine deiminase (ARGDA), EC 3.5.3.6
   L-arginine + Water → L-citrulline + Ammonium  (cytoplasm)
   Genes: Paeniclostridium_sordellii_SSCC26591__.RAST.CDS.501

6. arginine decarboxylase (ARGDC), EC 4.1.1.19
   L-arginine + proton → agmatinium(2+) + Carbon dioxide  (cytoplasm)
   Genes: Paeniclostridium_sordellii_SSCC26591__.RAST.CDS.509

7. agmatinase (AGMT), EC 3.5.3.11
   agmatinium(2+) + Water → Putrescine + Urea  (cytoplasm)
   Genes: Paeniclostridium_sordellii_SSCC26591__.RAST.CDS.512

8. Carbamate kinase (CBMKr), EC 2.7.2.2
   ATP + Carbon dioxide + Ammonium ⇌ ADP + Carbamoyl phosphate + 2 proton  (cytoplasm)
   Genes: Paeniclostridium_sordellii_SSCC26591__.RAST.CDS.503

9. L-Erythro-4-Hydroxyglutamate:2-Oxoglutarate Aminotransferase (EHGLAT), EC 2.6.1.1
   2-Oxoglutarate + erythro-4-hydroxy-L-glutamate(1-) → 4-hydroxy-2-oxoglutarate(2-) + L-glutamate  (cytoplasm)
   Genes: Paeniclostridium_sordellii_SSCC26591__.RAST.CDS.84 or Paeniclostridium_sordellii_SSCC26591__.RAST.CDS.2135 or Paeniclostridium_sordellii_SSCC26591__.RAST.CDS.2562 or Paeniclostridium_sordellii_SSCC26591__.RAST.CDS.3310 or Paeniclostridium_sordellii_SSCC26591__.RAST.CDS.191 or Paeniclostridium_sordellii_SSCC26591__.RAST.CDS.1732 or Paeniclostridium_sordellii_SSCC26591__.RAST.CDS.445 or Paeniclostridium_sordellii_SSCC26591__.RAST.CDS.1284 or Paeniclostridium_sordellii_SSCC26591__.RAST.CDS.2324

10. methylthioadenosine nucleosidase (MTAN), EC 3.2.2.16
   5-Methylthioadenosine + Water → 5-Methylthio-D-ribose + Adenine  (cytoplasm)
   Genes: (Paeniclostridium_sordellii_SSCC26591__.RAST.CDS.2444 or Paeniclostridium_sordellii_SSCC26591__.RAST.CDS.564 or Paeniclostridium_sordellii_SSCC26591__.RAST.CDS.720 or Paeniclostridium_sordellii_SSCC26591__.RAST.CDS.835) and (Paeniclostridium_sordellii_SSCC26591__.RAST.CDS.564 or Paeniclostridium_sordellii_SSCC26591__.RAST.CDS.720 or Paeniclostridium_sordellii_SSCC26591__.RAST.CDS.2444 or Paeniclostridium_sordellii_SSCC26591__.RAST.CDS.835)

11. ornithine cyclodeaminase (ORNCD), EC 4.3.1.12
   Ornithine → Ammonium + L-proline  (cytoplasm)
   Genes: Paeniclostridium_sordellii_SSCC26591__.RAST.CDS.1886

12. L-ProlineNADP+ 5-oxidoreductase (P5CRyr), EC 1.5.1.2
   Nicotinamide adenine dinucleotide phosphate + L-proline ⇌ 1-Pyrroline-5-carboxylate + 2 proton + Nicotinamide adenine dinucleotide phosphate - reduced  (cytoplasm)
   Genes: Paeniclostridium_sordellii_SSCC26591__.RAST.CDS.1968

13. L-ProlineNAD+ 5-Oxidoreductase (PRO1x), EC 1.5.1.2, 1.5.99.8
   Nicotinamide adenine dinucleotide + L-proline → 1-Pyrroline-5-carboxylate + 2 proton + Nicotinamide adenine dinucleotide - reduced  (cytoplasm)
   Genes: Paeniclostridium_sordellii_SSCC26591__.RAST.CDS.1968

14. Proline Dehydrogenase (PROD2), EC 1.5.-.-, 1.5.99.8
   Flavin adenine dinucleotide oxidized + L-proline → 1-Pyrroline-5-carboxylate + Flavin adenine dinucleotide reduced + proton  (cytoplasm)

15. Proline dehydrogenase (trans-4-Hydroxy-L-proline) (PROD3), EC 1.5.99.8
   trans-4-hydroxy-L-proline + Flavin adenine dinucleotide oxidized ⇌ L-1-Pyrroline-3-hydroxy-5-carboxylate + Flavin adenine dinucleotide reduced + proton  (cytoplasm)

Genes: Paeniclostridium_sordellii_SSCC26591__.RAST.CDS.2641, Paeniclostridium_sordellii_SSCC26591__.RAST.CDS.2642, Paeniclostridium_sordellii_SSCC26591__.RAST.CDS.2639, Paeniclostridium_sordellii_SSCC26591__.RAST.CDS.2640, Paeniclostridium_sordellii_SSCC26591__.RAST.CDS.2644, Paeniclostridium_sordellii_SSCC26591__.RAST.CDS.510, Paeniclostridium_sordellii_SSCC26591__.RAST.CDS.512, Paeniclostridium_sordellii_SSCC26591__.RAST.CDS.501, Paeniclostridium_sordellii_SSCC26591__.RAST.CDS.509, Paeniclostridium_sordellii_SSCC26591__.RAST.CDS.503, Paeniclostridium_sordellii_SSCC26591__.RAST.CDS.84, Paeniclostridium_sordellii_SSCC26591__.RAST.CDS.2135, Paeniclostridium_sordellii_SSCC26591__.RAST.CDS.2562, Paeniclostridium_sordellii_SSCC26591__.RAST.CDS.3310, Paeniclostridium_sordellii_SSCC26591__.RAST.CDS.191, Paeniclostridium_sordellii_SSCC26591__.RAST.CDS.1732, Paeniclostridium_sordellii_SSCC26591__.RAST.CDS.445, Paeniclostridium_sordellii_SSCC26591__.RAST.CDS.1284, Paeniclostridium_sordellii_SSCC26591__.RAST.CDS.2324, Paeniclostridium_sordellii_SSCC26591__.RAST.CDS.2444, Paeniclostridium_sordellii_SSCC26591__.RAST.CDS.564, Paeniclostridium_sordellii_SSCC26591__.RAST.CDS.720, Paeniclostridium_sordellii_SSCC26591__.RAST.CDS.835, Paeniclostridium_sordellii_SSCC26591__.RAST.CDS.1886, Paeniclostridium_sordellii_SSCC26591__.RAST.CDS.1968, Paeniclostridium_sordellii_SSCC26591__.RAST.CDS.2638